# Cell cycle organisation > organellar DNA replication > DNA recombination > recombination mediator (RAD52)

Organism: Dioscorea dumetorum
Source: MapMan bin assignment (PLAZA 5.0)

Genes assigned to this bin (1):
- DDU273G0370

Identifier: 13.5.7.2
Parent bin: Cell cycle organisation > organellar DNA replication > DNA recombination
